A KEGG organism pathway
Organism: Heliomicrobium modesticaldum (Prokaryotes > Bacteria > Clostridia > Heliomicrobium)
Derived from the reference map by orthology, which does not show that the pathway is active here.

## Reactions
  L-Tyrosine <=> 3-(4-Hydroxyphenyl)pyruvate. L-Tyrosine + 2-Oxoglutarate <=> 3-(4-Hydroxyphenyl)pyruvate + L-Glutamate (R00734, EC 2.6.1.1, 2.6.1.9). Catalysed by aspartate aminotransferase: aspB (HM1_1327); histidinol-phosphate aminotransferase: hisC (HM1_3049); aspartate aminotransferase: aspB (HM1_1642).
  3,4-Dihydroxyphenylethyleneglycol <=> 3,4-Dihydroxymandelaldehyde. 3,4-Dihydroxyphenylethyleneglycol + NAD+ <=> 3,4-Dihydroxymandelaldehyde + NADH + H+ (R04880, EC 1.1.1.1). Catalysed by acetaldehyde dehydrogenase / alcohol dehydrogenase: adhE (HM1_2632).

This pathway is Tyrosine metabolism - Heliomicrobium modesticaldum.
KEGG pathway hmo00350
Class: Metabolism > Amino acid metabolism
